Hydrogen sulfide biosynthesis in Nitrospirillum iridis

Class: Sulfur metabolism. Proteins placed by automatic annotation (unreviewed entries).

Sub-pathway: sulfite from sulfate
Step 1 of 3: sulfate adenylyltransferase (EC 2.7.7.4). Genes: cysD (FHS74_001719, A0A7X0EE81)
  sulfate + ATP + H(+) = adenosine 5'-phosphosulfate + diphosphate [RHEA:18133]
Step 1 of 3: sulfate adenylyltransferase (EC 2.7.7.4); adenylyl-sulfate kinase (EC 2.7.1.25). Genes: cysN (FHS74_001718, A0A7X0EC21)
  sulfate + ATP + H(+) = adenosine 5'-phosphosulfate + diphosphate [RHEA:18133]
  adenosine 5'-phosphosulfate + ATP = 3'-phosphoadenylyl sulfate + ADP + H(+) [RHEA:24152]
